Organism: Setaria viridis
Source: MapMan bin assignment (PLAZA 5.0)

Genes assigned to this bin (1):
- LOC117834529 (pentatricopeptide repeat-containing protein OTP51, chloroplastic)

MapMan bin: RNA processing > organelle machinery > pre-mRNA splicing > plastidial RNA splicing > splicing factor (OTP51)
Identifier: 16.11.4.1.4
Parent bin: RNA processing > organelle machinery > pre-mRNA splicing > plastidial RNA splicing
